# Integrated stress response (ISR) signaling pathway - Zingiber officinale (ginger)
KEGG pathway zof04156
Organism: Zingiber officinale (ginger) (Eukaryotes > Plants > Monocots > Ginger family)
Genes are placed on KEGG's reference pathway by orthology. The organism may not use every step.
Class: Cellular Processes > Cell growth and death

Genes
- 122027249: eukaryotic translation initiation factor 2 subunit alpha homolog [K03237]
- 122029653: eukaryotic translation initiation factor 2 subunit alpha homolog [K03237]
- 122009778: eukaryotic translation initiation factor 2 subunit beta isoform X1 [K03238]
- 122017140: eukaryotic translation initiation factor 2 subunit beta isoform X1 [K03238]
- 122026859: eukaryotic translation initiation factor 2 subunit beta-like [K03238]
- 122029308: eukaryotic translation initiation factor 2 subunit beta-like [K03238]
- 122032135: eukaryotic translation initiation factor 2 subunit beta-like [K03238]
- 122034525: eukaryotic translation initiation factor 2 subunit beta-like [K03238]
- 122040477: eukaryotic translation initiation factor 2 subunit beta-like [K03238]
- 122045001: eukaryotic translation initiation factor 2 subunit beta-like [K03238]
- 121981705: translation initiation factor eIF-2B subunit alpha-like [K03239]
- 121985572: translation initiation factor eIF-2B subunit alpha-like [K03239]
- 122008066: translation initiation factor eIF-2B subunit alpha-like [K03239]
- 122016181: translation initiation factor eIF-2B subunit alpha-like [K03239]
- 122026934: probable translation initiation factor eIF-2B subunit epsilon [K03240]
- 122029413: probable translation initiation factor eIF-2B subunit epsilon [K03240]
- 122031178: translation initiation factor eIF-2B subunit epsilon-like [K03240]
- 122031304: uncharacterized protein LOC122031304 [K03240]
- 122033623: translation initiation factor eIF-2B subunit epsilon-like [K03240]
- 122000730: translation initiation factor eIF-2B subunit gamma-like isoform X1 [K03241]
- 122005017: translation initiation factor eIF-2B subunit gamma-like [K03241]
- 122020202: eukaryotic translation initiation factor 2 subunit gamma-like [K03242]
- 122024236: eukaryotic translation initiation factor 2 subunit gamma-like [K03242]
- 122051742: eukaryotic translation initiation factor 2 subunit gamma-like [K03242]
- 122056266: eukaryotic translation initiation factor 2 subunit gamma-like [K03242]
- 121991998: translation initiation factor eIF-2B subunit delta-like [K03680]
- 121995912: translation initiation factor eIF-2B subunit delta-like [K03680]
- 122020362: translation initiation factor eIF-2B subunit delta-like [K03680]
- 122023888: translation initiation factor eIF-2B subunit delta-like [K03680]
- 121982235: translation initiation factor eIF-2B subunit beta-like isoform X1 [K03754]
- 121986131: translation initiation factor eIF-2B subunit beta-like isoform X1 [K03754]
- 122031057: translation initiation factor eIF-2B subunit beta-like isoform X1 [K03754]
- 122033618: translation initiation factor eIF-2B subunit beta-like isoform X1 [K03754]
- 122002898: heat shock 70 kDa protein, mitochondrial-like [K04043]
- 122007168: heat shock 70 kDa protein, mitochondrial-like [K04043]
- 122008995: heat shock 70 kDa protein, mitochondrial-like [K04043]
- 122017357: heat shock 70 kDa protein, mitochondrial-like [K04043]
- 122035882: heat shock 70 kDa protein, mitochondrial [K04043]
- 122035915: heat shock 70 kDa protein, mitochondrial-like [K04043]
- 121970329: ruBisCO large subunit-binding protein subunit beta, chloroplastic-like [K04077; EC 5.6.1.7]
- 121975417: ruBisCO large subunit-binding protein subunit beta, chloroplastic-like [K04077; EC 5.6.1.7]
- 121976179: chaperonin CPN60-2, mitochondrial isoform X1 [K04077; EC 5.6.1.7]
- 121981794: ruBisCO large subunit-binding protein subunit alpha [K04077; EC 5.6.1.7]
- 121985647: ruBisCO large subunit-binding protein subunit alpha-like [K04077; EC 5.6.1.7]
- 122000672: chaperonin CPN60-2, mitochondrial-like [K04077; EC 5.6.1.7]
- 122000735: ruBisCO large subunit-binding protein subunit alpha-like isoform X1 [K04077; EC 5.6.1.7]
- 122004960: chaperonin CPN60-2, mitochondrial-like [K04077; EC 5.6.1.7]
- 122005024: ruBisCO large subunit-binding protein subunit alpha-like [K04077; EC 5.6.1.7]
- 122020386: chaperonin CPN60-2, mitochondrial-like [K04077; EC 5.6.1.7]
- 122021378: chaperonin CPN60-2, mitochondrial-like [K04077; EC 5.6.1.7]
- 122024074: chaperonin CPN60-2, mitochondrial-like [K04077; EC 5.6.1.7]
- 122027186: ruBisCO large subunit-binding protein subunit beta, chloroplastic-like [K04077; EC 5.6.1.7]
- 122027825: ruBisCO large subunit-binding protein subunit beta, chloroplastic-like isoform X1 [K04077; EC 5.6.1.7]
- 122029444: ruBisCO large subunit-binding protein subunit beta, chloroplastic-like [K04077; EC 5.6.1.7]
- 122030605: ruBisCO large subunit-binding protein subunit beta, chloroplastic-like isoform X1 [K04077; EC 5.6.1.7]
- 122031743: chaperonin CPN60-like 2, mitochondrial [K04077; EC 5.6.1.7]
- 122034191: chaperonin CPN60-like 2, mitochondrial [K04077; EC 5.6.1.7]
- 122042195: ruBisCO large subunit-binding protein subunit beta, chloroplastic-like [K04077; EC 5.6.1.7]
- 122046726: ruBisCO large subunit-binding protein subunit beta, chloroplastic [K04077; EC 5.6.1.7]
- 122052651: chaperonin CPN60-2, mitochondrial-like [K04077; EC 5.6.1.7]
- 121983772: heat shock protein 83-like [K04079]
- 121992061: heat shock protein 83 [K04079]
- 121993181: heat shock protein 81-1-like [K04079]
- 121995989: heat shock protein 83-like [K04079]
- 121997147: heat shock protein 81-1-like [K04079]
- 121997561: heat shock protein 81-1-like [K04079]
- 122021356: heat shock protein 81-1-like [K04079]
- 122024922: heat shock protein 81-1-like [K04079]
- 122036884: heat shock protein 81-1-like [K04079]
- 122037086: heat shock protein 83-like [K04079]
- 122041505: heat shock protein 81-1 [K04079]
- 122046013: heat shock protein 81-1 [K04079]
- 121982047: serine/threonine-protein phosphatase PP1-like [K06269; EC 3.1.3.16]
- 121985918: serine/threonine-protein phosphatase PP1-like [K06269; EC 3.1.3.16]
- 121988926: serine/threonine-protein phosphatase PP1-like [K06269; EC 3.1.3.16]
- 121989172: serine/threonine-protein phosphatase PP1-like isoform X1 [K06269; EC 3.1.3.16]
- 121989310: serine/threonine-protein phosphatase PP1-like [K06269; EC 3.1.3.16]
- 121997871: serine/threonine-protein phosphatase PP1-like [K06269; EC 3.1.3.16]
- 121998120: serine/threonine-protein phosphatase PP1-like isoform X1 [K06269; EC 3.1.3.16]
- 121998256: serine/threonine-protein phosphatase PP1-like [K06269; EC 3.1.3.16]
- 122002835: serine/threonine-protein phosphatase PP1-like isoform X1 [K06269; EC 3.1.3.16]
- 122007104: serine/threonine-protein phosphatase PP1-like isoform X1 [K06269; EC 3.1.3.16]
- 122009949: serine/threonine-protein phosphatase PP1-like [K06269; EC 3.1.3.16]
- 122012609: serine/threonine-protein phosphatase PP1-like [K06269; EC 3.1.3.16]
- 122017292: serine/threonine-protein phosphatase PP1-like [K06269; EC 3.1.3.16]
- 122041923: serine/threonine-protein phosphatase PP1-like [K06269; EC 3.1.3.16]
- 122042995: serine/threonine-protein phosphatase PP1-like [K06269; EC 3.1.3.16]
- 122050650: serine/threonine-protein phosphatase PP1-like [K06269; EC 3.1.3.16]
- 122052007: serine/threonine-protein phosphatase PP1-like [K06269; EC 3.1.3.16]
- 122052191: serine/threonine-protein phosphatase PP1 [K06269; EC 3.1.3.16]
- 122055086: serine/threonine-protein phosphatase PP1-like [K06269; EC 3.1.3.16]
- 122056528: serine/threonine-protein phosphatase PP1-like [K06269; EC 3.1.3.16]
- 122056675: serine/threonine-protein phosphatase PP1 [K06269; EC 3.1.3.16]
- 121983814: serine/threonine-protein kinase TOR-like [K07203; EC 2.7.11.1]
- 122036980: serine/threonine-protein kinase TOR-like [K07203; EC 2.7.11.1]
- 122000675: regulatory-associated protein of TOR 1-like [K07204]
- 122004965: regulatory-associated protein of TOR 1-like isoform X1 [K07204]
- 122021300: regulatory-associated protein of TOR 1-like isoform X1 [K07204]
- 122052585: regulatory-associated protein of TOR 1-like isoform X1 [K07204]
- 121970144: target of rapamycin complex subunit LST8 isoform X1 [K08266]
- 121975236: target of rapamycin complex subunit LST8 isoform X1 [K08266]
- 122008120: target of rapamycin complex subunit LST8-like [K08266]
- 122016708: target of rapamycin complex subunit LST8-like [K08266]
- 121979452: autophagy-related protein 8C-like [K08341]
- 121980990: autophagy-related protein 8C [K08341]
- 121984037: autophagy-related protein 8C-like [K08341]
- 121984877: autophagy-related protein 8C [K08341]
- 121989623: autophagy-related protein 8C-like [K08341]
- 121991986: autophagy-related protein 8C-like [K08341]
- 121995900: autophagy-related protein 8C-like [K08341]
- 121998562: autophagy-related protein 8C-like [K08341]
- 122000913: autophagy-related protein 8f-like [K08341]
- 122001525: autophagy-related protein 8C-like [K08341]
- 122005122: autophagy-related protein 8i-like [K08341]
- 122005204: autophagy-related protein 8f-like [K08341]
- 122005818: autophagy-related protein 8C-like [K08341]
- 122005824: autophagy-related protein 8C-like [K08341]
- 122012291: autophagy-related protein 8i-like [K08341]
- 122012627: autophagy-related protein 8i-like [K08341]
- 122017866: autophagy-related protein 8i-like [K08341]
- 122019101: autophagy-related protein 8f-like [K08341]
- 122021934: autophagy-related protein 8C-like isoform X1 [K08341]
- 122024448: autophagy-related protein 8C-like [K08341]
- 122024724: autophagy-related protein 8C-like isoform X1 [K08341]
- 122050722: autophagy-related protein 8f-like [K08341]
- 122056025: autophagy-related protein 8C-like isoform X1 [K08341]
- 121980328: lon protease homolog, mitochondrial-like isoform X1 [K08675; EC 3.4.21.53]
- 122037980: lon protease homolog, mitochondrial-like isoform X1 [K08675; EC 3.4.21.53]
- 121969873: luminal-binding protein 3-like [K09490; EC 5.6.1.10]
- 121974981: luminal-binding protein 3-like [K09490; EC 5.6.1.10]
- 122026991: luminal-binding protein 2 [K09490; EC 5.6.1.10]
- 122029409: luminal-binding protein 2 [K09490; EC 5.6.1.10]
- 122032896: luminal-binding protein 3-like [K09490; EC 5.6.1.10]
- 122034238: luminal-binding protein 3-like [K09490; EC 5.6.1.10]
- 121976845: eIF-2-alpha kinase GCN2 isoform X1 [K16196; EC 2.7.11.1]
- 121984921: TELO2-interacting protein 1 [K20403]
- 121988439: mitochondrial metalloendopeptidase OMA1-like [K23010; EC 3.4.24.-]
